Pathway: Vitamin B6 metabolism - Erythrobacter sp. THAF29
KEGG pathway erf00750
Organism: Erythrobacter sp. THAF29 (Prokaryotes > Bacteria > Alphaproteobacteria > Erythrobacter)
Projected from a reference pathway through KEGG orthologs, so not all of it need apply to this organism.
Class: Metabolism > Metabolism of cofactors and vitamins

Pyridoxal phosphate biosynthesis, erythrose-4P => pyridoxal-P (module M00124, partly present):
1) D-Erythrose 4-phosphate <=> 4-Phospho-D-erythronate. Reaction R01825. No gene is listed for this step.
2) 4-Phospho-D-erythronate <=> 2-Oxo-3-hydroxy-4-phosphobutanoate. Reaction R04210. No gene is listed for this step.
3) 2-Oxo-3-hydroxy-4-phosphobutanoate <=> O-Phospho-4-hydroxy-L-threonine. O-Phospho-4-hydroxy-L-threonine + 2-Oxoglutarate <=> 2-Oxo-3-hydroxy-4-phosphobutanoate + L-Glutamate (R05085, EC 2.6.1.52). Catalysed by phosphoserine aminotransferase: serC (FIU90_06085).
4) O-Phospho-4-hydroxy-L-threonine => 2-Amino-3-oxo-4-phosphonooxybutyrate. O-Phospho-4-hydroxy-L-threonine + NAD+ <=> 2-Amino-3-oxo-4-phosphonooxybutyrate + NADH + H+ (R05681, EC 1.1.1.262). Catalysed by 4-hydroxythreonine-4-phosphate dehydrogenase: pdxA1 (FIU90_12750).
5) 2-Amino-3-oxo-4-phosphonooxybutyrate => 3-Amino-2-oxopropyl phosphate. 2-Amino-3-oxo-4-phosphonooxybutyrate <=> 3-Amino-2-oxopropyl phosphate + CO2 (R07406, EC 1.1.1.262). Catalysed by 4-hydroxythreonine-4-phosphate dehydrogenase: pdxA1.
6) 3-Amino-2-oxopropyl phosphate => Pyridoxine phosphate. 3-Amino-2-oxopropyl phosphate + 1-Deoxy-D-xylulose 5-phosphate <=> Pyridoxine phosphate + Orthophosphate + 2 H2O (R05838, EC 2.6.99.2). Catalysed by pyridoxine 5-phosphate synthase: pdxJ (FIU90_06840).
7) Pyridoxine phosphate => Pyridoxal phosphate. Pyridoxine phosphate + Oxygen <=> Hydrogen peroxide + Pyridoxal phosphate (R00278, EC 1.4.3.5). Catalysed by pyridoxamine 5'-phosphate oxidase: pdxH (FIU90_01960), FIU90_07145.

Further reactions:
- O-Phospho-4-hydroxy-L-threonine => 4-Hydroxy-L-threonine. O-Phospho-4-hydroxy-L-threonine + H2O <=> 4-Hydroxy-L-threonine + Orthophosphate (R05086, EC 4.2.3.1). Catalysed by threonine synthase: thrC (FIU90_06890).
- Pyridoxine <=> Pyridoxal. Pyridoxine + Oxygen <=> Pyridoxal + Hydrogen peroxide (R01711, EC 1.4.3.5). Catalysed by pyridoxamine 5'-phosphate oxidase: pdxH, FIU90_07145.
- Pyridoxamine phosphate => Pyridoxal phosphate. Pyridoxamine phosphate + H2O + Oxygen <=> Pyridoxal phosphate + Ammonia + Hydrogen peroxide (R00277, EC 1.4.3.5). Catalysed by pyridoxamine 5'-phosphate oxidase: pdxH, FIU90_07145.
- Pyridoxamine <=> Pyridoxal. Pyridoxamine + H2O + Oxygen <=> Pyridoxal + Ammonia + Hydrogen peroxide (R01710, EC 1.4.3.5). Catalysed by pyridoxamine 5'-phosphate oxidase: pdxH, FIU90_07145.
